External stimuli response > pathogen > pattern-triggered immunity (PTI) network > fungal elicitor response > CERK1-LYK5 chitin receptor complex
Schrenkiella parvula, MapMan bin assignment (PLAZA 5.0)

Identifier: 26.9.1.2.1
Parent bin: External stimuli response > pathogen > pattern-triggered immunity (PTI) network > fungal elicitor response
Child terms with annotated genes: External stimuli response > pathogen > pattern-triggered immunity (PTI) network > fungal elicitor response > CERK1-LYK5 chitin receptor complex > component LYK5 (1); External stimuli response > pathogen > pattern-triggered immunity (PTI) network > fungal elicitor response > CERK1-LYK5 chitin receptor complex > component CERK1 (1)

External stimuli response > pathogen > pattern-triggered immunity (PTI) network > fungal elicitor response > CERK1-LYK5 chitin receptor complex > component LYK5 (1):
- Sp3g00220

External stimuli response > pathogen > pattern-triggered immunity (PTI) network > fungal elicitor response > CERK1-LYK5 chitin receptor complex > component CERK1 (1):
- Sp3g19650
